Organism: Mus musculus (translated from human by orthology)

Regulation collected from pathway and interaction resources:
1. Foxp3 (Forkhead box protein P3) regulates transcription of [this gene product] [HTRIdb; PMID 20554955]

Target: Spata6
Identifier: Q3U6K5
Protein name: Spermatogenesis-associated protein 6